Organism: Faecalibacillus intestinalis 14EGH31, genome GCF_015097455.1 (Erysipelotrichia); 9 of 12 orthologous groups of one pathway present.

- MetL1, Aspartate kinase (COG0527; EC 2.7.2.4): Fi14EGH31_RS11665 (WP_032089923.1, 439 aa), Fi14EGH31_RS14730 (WP_022002442.1, 158 aa)
- Asd, Aspartate-semialdehyde dehydrogenase (COG0136; EC 1.2.1.11): Fi14EGH31_RS13230 (WP_107030051.1, 345 aa)
- DapA, 4-hydroxy-tetrahydrodipicolinate synthase (COG0329; EC 4.3.3.7): Fi14EGH31_RS14725 (WP_139940375.1, 297 aa)
- DapB, 4-hydroxy-tetrahydrodipicolinate reductase (COG0289; EC 1.17.1.8): Fi14EGH31_RS14720 (WP_139940373.1, 247 aa)
- DapD, Tetrahydrodipicolinate N-succinyltransferase (COG2171; EC 2.3.1.117): Fi14EGH31_RS04720 (WP_022002193.1, 234 aa)
- AbgB, N-acetyldiaminopimelate deacetylase (COG1473; EC 3.5.1.47): Fi14EGH31_RS04725 (WP_107029816.1, 376 aa), Fi14EGH31_RS07450 (WP_022002535.1, 433 aa)
- DapF, Diaminopimelate epimerase (COG0253; EC 5.1.1.7): Fi14EGH31_RS04715 (WP_117788193.1, 276 aa)
- LysA, Diaminopimelate decarboxylase (COG0019; EC 4.1.1.20): Fi14EGH31_RS14715 (WP_022002439.1, 432 aa)
- ARO8, 2-aminoadipate aminotransferase (COG1167; EC 2.6.1.39): Fi14EGH31_RS11565 (WP_200764828.1, 462 aa)
Not found in this genome: LysX (COG0189), Lys2b (COG3320), Saccharopine reductase (COG1748)

Pathway or system: Lysine biosynthesis.
